MapMan bin: Nucleotide metabolism > pyrimidines > catabolism > pseudouridine catabolic pathway > pseudouridine monophosphate glycosylase (PUMY)
Species: Oropetium thomaeum
Database: MapMan bin assignment (PLAZA 5.0)
Identifier: 6.2.4.7.2
Parent bin: Nucleotide metabolism > pyrimidines > catabolism > pseudouridine catabolic pathway

Genes assigned to this bin (1):
- Ot_Chr4_g23606
